EMBL GEMs Haloactinobacterium album DSM 21368: Purine and Pyrimidine Biosynthesis
Organism: Haloactinobacterium album DSM 21368
21 reactions and 25 genes.
The model file names no subsystems; reactions are grouped by the subsystem or pathway that their identifiers have in BiGG, VMH, KEGG or MetaCyc, so a group may be only a fragment of its pathway.

1. Adenylosuccinate synthase (ADSS), EC 6.3.4.4
   L-Aspartate + GTP + IMP -> N6-(1,2-Dicarboxyethyl)-AMP + GDP + 2 H+ + Phosphate  (cytosol)
   Genes: WP_089773229.1

2. Adenylsuccinate lyase (ADSL1r), EC 4.3.2.2
   N6-(1,2-Dicarboxyethyl)-AMP <-> AMP + Fumarate  (cytosol)
   Genes: WP_089773522.1

3. Adenylosuccinate lyase (ADSL2r), EC 4.3.2.2
   (S)-2-[5-Amino-1-(5-phospho-D-ribosyl)imidazole-4-carboxamido]succinate <-> 5-Amino-1-(5-Phospho-D-ribosyl)imidazole-4-carboxamide + Fumarate  (cytosol)
   Genes: WP_089773522.1

4. Phosphoribosylaminoimidazolecarboxamide formyltransferase (AICART), EC 2.1.2.3
   10-Formyltetrahydrofolate + 5-Amino-1-(5-Phospho-D-ribosyl)imidazole-4-carboxamide <-> 5-Formamido-1-(5-phospho-D-ribosyl)imidazole-4-carboxamide + 5,6,7,8-Tetrahydrofolate  (cytosol)
   Genes: WP_089771449.1

5. IMP cyclohydrolase (IMPC), EC 3.5.4.10
   H2O + IMP <-> 5-Formamido-1-(5-phospho-D-ribosyl)imidazole-4-carboxamide  (cytosol)
   Genes: WP_089771449.1

6. Phosphoribosylglycinamide formyltransferase (GARFT), EC 2.1.2.2
   10-Formyltetrahydrofolate + N1-(5-Phospho-D-ribosyl)glycinamide <-> N2-Formyl-N1-(5-phospho-D-ribosyl)glycinamide + H+ + 5,6,7,8-Tetrahydrofolate  (cytosol)
   Genes: WP_089771448.1

7. Phosphoribosylformylglycinamidine synthase (PRFGS), EC 6.3.5.3
   ATP + N2-Formyl-N1-(5-phospho-D-ribosyl)glycinamide + L-Glutamine + H2O -> ADP + 2-(Formamido)-N1-(5-phospho-D-ribosyl)acetamidine + L-Glutamate + H+ + Phosphate  (cytosol)
   Genes: WP_089771590.1 or (WP_089773192.1 and WP_089773223.1)

8. Phosphoribosylaminoimidazole synthase (PRAIS), EC 6.3.3.1
   ATP + 2-(Formamido)-N1-(5-phospho-D-ribosyl)acetamidine -> ADP + 5-amino-1-(5-phospho-D-ribosyl)imidazole + 2 H+ + Phosphate  (cytosol)
   Genes: WP_089773178.1

9. Aspartate carbamoyltransferase (ASPCT), EC 2.1.3.2
   L-Aspartate + Carbamoyl phosphate -> N-Carbamoyl-L-aspartate + H+ + Phosphate  (cytosol)
   Genes: WP_089772301.1

10. Dihydroorotase (DHORTS), EC 3.5.2.3
   (S)-Dihydroorotate + H2O <-> N-Carbamoyl-L-aspartate + H+  (cytosol)
   Genes: WP_089772302.1

11. CTP synthase (glutamine) (CTPS2), EC 6.3.4.2
   ATP + L-Glutamine + H2O + UTP -> ADP + CTP + L-Glutamate + 2 H+ + Phosphate  (cytosol)
   Genes: WP_089772987.1

12. Dihydoorotic acid dehydrogenase (quinone8) (DHORD2)
   (S)-Dihydroorotate + Ubiquinone-8 -> Orotate + Ubiquinol-8  (cytosol)
   Genes: WP_089772204.1

13. Orotate phosphoribosyltransferase (ORPT), EC 2.4.2.10
   Orotidine 5'-phosphate + Diphosphate <-> Orotate + 5-Phospho-alpha-D-ribose 1-diphosphate  (cytosol)
   Genes: WP_089773239.1

14. Glutamine phosphoribosyldiphosphate amidotransferase (GLUPRT), EC 2.4.2.14
   L-Glutamine + H2O + 5-Phospho-alpha-D-ribose 1-diphosphate -> L-Glutamate + Diphosphate + 5-Phospho-beta-D-ribosylamine  (cytosol)
   Genes: WP_089771925.1 or WP_089775637.1

15. Phosphoribosylglycinamide synthase (PRAGSr), EC 6.3.4.13
   ATP + Glycine + 5-Phospho-beta-D-ribosylamine <-> ADP + N1-(5-Phospho-D-ribosyl)glycinamide + H+ + Phosphate  (cytosol)
   Genes: WP_089775651.1

16. Dihydroorotic acid (menaquinone-8) (DHORD5)
   (S)-Dihydroorotate + Menaquinone 8 -> Menaquinol 8 + Orotate  (cytosol)
   Genes: WP_089772204.1

17. IMP dehydrogenase (IMPD), EC 1.1.1.205
   H2O + IMP + Nicotinamide adenine dinucleotide -> H+ + Nicotinamide adenine dinucleotide - reduced + Xanthosine 5'-phosphate  (cytosol)
   Genes: WP_089771406.1 or WP_089772728.1 or (WP_089771402.1 and WP_089771406.1 and WP_089772251.1)

18. GMP synthase (GMPS), EC 6.3.5.2
   ATP + Ammonium + Xanthosine 5'-phosphate -> AMP + GMP + 2 H+ + Diphosphate  (cytosol)
   Genes: WP_089776001.1

19. GMP synthase (GMPS2), EC 6.3.5.2
   ATP + L-Glutamine + H2O + Xanthosine 5'-phosphate -> AMP + L-Glutamate + GMP + 2 H+ + Diphosphate  (cytosol)
   Genes: WP_089771423.1 or WP_089772842.1 or WP_089776001.1

20. Orotidine-5'-phosphate decarboxylase (OMPDC), EC 4.1.1.23
   H+ + Orotidine 5'-phosphate -> CO2 + UMP  (cytosol)
   Genes: WP_089773055.1

21. Phosphoribosylaminoimidazolesuccinocarboxamide synthase (PRASCSi), EC 6.3.2.6
   5-amino-1-(5-phospho-D-ribosyl)imidazole-4-carboxylate + L-Aspartate + ATP -> (S)-2-[5-Amino-1-(5-phospho-D-ribosyl)imidazole-4-carboxamido]succinate + ADP + H+ + Phosphate  (cytosol)
   Genes: WP_089775648.1